Organism: Synchytrium microbalum. Proteins placed by automatic annotation (unreviewed entries).

Member: glutamate synthase (NADPH) (EC 1.4.1.13); glutamate synthase (NADH) (EC 1.4.1.14). Genes: GLT1 (SmJEL517_g00006, A0A507CA97)
  2 L-glutamate + NADP(+) = L-glutamine + 2-oxoglutarate + NADPH + H(+) [RHEA:15501]
  2 L-glutamate + NAD(+) = L-glutamine + 2-oxoglutarate + NADH + H(+) [RHEA:13753]

Pathway: nitrogen metabolism (energy metabolism) in Synchytrium microbalum.
